One subsystem of 767916.3 (emmamglass/ProbioticsAndWomensHealth), a genome-scale metabolic model of Mycobacterium paraense: 13 reactions and 22 genes.
The model file names no subsystems; reactions are grouped by the subsystem or pathway that their identifiers have in BiGG, VMH, KEGG or MetaCyc, so a group may be only a fragment of its pathway.
Gene identifiers with a prefix, such as rmr:Rmar_0925, appear to be sequence matches in KEGG and can belong to other species.

reaction | equation | compartment | EC | gene rule | PMID
chitobiose N-acetylglucosaminohydrolase | Chitobiose + H2O ⇌ 2 N-Acetyl-beta-D-glucosamine | cytosol | 3.2.1.52 | rmr:Rmar_0925 or rbar:AWN76_000305 or pth:PTH_2281 or mshg:MSG_00437 or aaxa:NCTC10138_00181 or aak:AA2016_0161 or mnv:MNVI_03440 | -
UDP-N-acetyl-D-mannosamine:NAD+ 1-oxidoreductase | UDP-N-acetyl-D-mannosamine + H2O + 2 NAD ⇌ UDP-N-acetyl-D-mannosaminouronate + 2 NADH + 3 H+ | cytosol | 1.1.1.-, 1.1.1.336 | mwo:MWSIV6_1213 or mkn:MKAN_27380 | -
rxn07474 | UDP-L-Ara4O + L-Glutamate ⇌ UDP-L-Ara4N + 2-Oxoglutarate | cytosol | 2.6.1.87, 2.6.1.92 | arg:QT11_C0001G0506 | -
N-Acetylmuramate 6-Phosphate Hydro-Lyase (N-Acetyl-D-Glucosamine 6-Phosphate Forming) | 2-acetamido-3-O-[(1R)-1-carboxylatoethyl]-2-deoxy-6-O-phosphonato-beta-D-glucopyranose + H2O ⇌ D-Lactate + N-Acetyl-D-glucosamine 6-phosphate | cytosol | 4.2.1.126 | mnv:MNVI_23850 | -
N-Acetyl-D-glucosamine-6-phosphate amidohydrolase | N-Acetyl-D-glucosamine 6-phosphate + H2O ⇌ Acetate + D-Glucosamine phosphate | cytosol | 3.5.1.25 | ssyi:EKG83_45700 or mmal:CKJ54_19940 | -
Phosphoglucosamine Mutase | D-Glucosamine phosphate ⇌ D-Glucosamine1-phosphate | cytosol | 5.4.2.10 | mav:MAV_4384 | -
Glucosamine-1-Phosphate N-Acetyltransferase | D-Glucosamine1-phosphate + Acetyl-CoA → CoA + H+ + N-Acetyl-D-glucosamine1-phosphate | cytosol | 2.3.1.157 | bma:BMA3380 or mcx:BN42_20842 | -
Udp-N-Acetylglucosamine Diphosphorylase | UTP + N-Acetyl-D-glucosamine1-phosphate ⇌ UDP-N-acetylglucosamine + PPi | cytosol | 2.7.7.23 | bma:BMA3380 or mcx:BN42_20842 | -
Phosphoenolpyruvate:Udp-N-Acetyl-D-Glucosamine 1-Carboxyvinyl-Transferase | UDP-N-acetylglucosamine + Phosphoenolpyruvate → UDP-N-acetylglucosamine enolpyruvate + Phosphate | cytosol | 2.5.1.7 | kra:Krad_1361 or mpa:MAP_2447c or ske:Sked_13300 | -
UDP-N-acetylmuramate:NADP+ oxidoreductase | NADP + UDP-MurNAc ⇌ NADPH + H+ + UDP-N-acetylglucosamine enolpyruvate | cytosol | 1.1.1.158, 1.3.1.98 | mmal:CKJ54_21690 | -
UDP-N-acetylmuramate:NADP+ oxidoreductase | UDP-MurNAc + NAD ⇌ NADH + H+ + UDP-N-acetylglucosamine enolpyruvate | cytosol | 1.1.1.158, 1.3.1.98 | mmal:CKJ54_21690 | -
CDP-4-dehydro-3,6-dideoxy-D-glucose:NAD+ 3-oxydoreductase | CDP-4-dehydro-3,6-dideoxy-D-glucose + H2O + NAD ⇌ CDP-4-dehydro-6-deoxy-D-glucose + NADH + H+ | cytosol | 1.17.1.1 | afi:Acife_2067 or ccup:BKK81_31325 | -
CDP-4-dehydro-3,6-dideoxy-D-glucose:NADP+ 3-oxydoreductase | H2O + NADP + CDP-4-dehydro-3,6-dideoxy-D-glucose ⇌ NADPH + H+ + CDP-4-dehydro-6-deoxy-D-glucose | cytosol | 1.17.1.1 | afi:Acife_2067 or ccup:BKK81_31325 | -

Subsystem: Amino sugar and nucleotide sugar metabolism